A KEGG organism pathway
Organism: Candidatus Palibaumannia cicadellinicola B-GSS (Prokaryotes > Bacteria > other Gammaproteobacteria > Palibaumannia)
Genes are placed on KEGG's reference pathway by orthology. The organism may not use every step.

Reactions:
* meso-2,6-Diaminoheptanedioate => UDP-N-acetylmuramoyl-L-alanyl-gamma-D-glutamyl-meso-2,6-diaminopimelate. ATP + UDP-N-acetylmuramoyl-L-alanyl-D-glutamate + meso-2,6-Diaminoheptanedioate <=> ADP + Orthophosphate + UDP-N-acetylmuramoyl-L-alanyl-gamma-D-glutamyl-meso-2,6-diaminopimelate (R02788, EC 6.3.2.13). Catalysed by UDP-N-acetylmuramoyl-L-alanyl-D-glutamate--2,6-diaminopimelate ligase: murE (AB162_471).
* UDP-N-acetylmuramoyl-L-alanyl-gamma-D-glutamyl-meso-2,6-diaminopimelate => UDP-N-acetylmuramoyl-L-alanyl-D-glutamyl-6-carboxy-L-lysyl-D-alanyl-D-alanine. ATP + UDP-N-acetylmuramoyl-L-alanyl-gamma-D-glutamyl-meso-2,6-diaminopimelate + D-Alanyl-D-alanine <=> ADP + Orthophosphate + UDP-N-acetylmuramoyl-L-alanyl-D-glutamyl-6-carboxy-L-lysyl-D-alanyl-D-alanine (R04617, EC 6.3.2.10). Catalysed by UDP-N-acetylmuramoyl-tripeptide--D-alanyl-D-alanine ligase: murF (AB162_470).

The pathway described above: Lysine biosynthesis - Candidatus Palibaumannia cicadellinicola B-GSS
KEGG pathway bcig00300
Class: Metabolism > Amino acid metabolism
